Riboflavin biosynthesis in Pediococcus argentinicus

Class: Cofactor biosynthesis. Proteins placed by automatic annotation (unreviewed entries).

Sub-pathway: 2-hydroxy-3-oxobutyl phosphate from D-ribulose 5-phosphate
Step 1 of 1: 3,4-dihydroxy-2-butanone-4-phosphate synthase (EC 4.1.99.12); GTP cyclohydrolase II (EC 3.5.4.25). Genes: ribA (IV88_GL000553, A0A0R2NGE5)
  D-ribulose 5-phosphate = (2S)-2-hydroxy-3-oxobutyl phosphate + formate + H(+) [RHEA:18457]
  GTP + 4 H2O = 2,5-diamino-6-hydroxy-4-(5-phosphoribosylamino)-pyrimidine + formate + 2 phosphate + 3 H(+) [RHEA:23704]

Sub-pathway: 5-amino-6-(D-ribitylamino)uracil from GTP
Step 2 of 4: diaminohydroxyphosphoribosylaminopyrimidine deaminase (EC 3.5.4.26); 5-amino-6-(5-phosphoribosylamino)uracil reductase (EC 1.1.1.193). Genes: IV88_GL000555 (A0A0R2NJW5)
  2,5-diamino-6-hydroxy-4-(5-phosphoribosylamino)-pyrimidine + H2O + H(+) = 5-amino-6-(5-phospho-D-ribosylamino)uracil + NH4(+) [RHEA:21868]
  5-amino-6-(5-phospho-D-ribitylamino)uracil + NADP(+) = 5-amino-6-(5-phospho-D-ribosylamino)uracil + NADPH + H(+) [RHEA:17845]

Sub-pathway: riboflavin from 2-hydroxy-3-oxobutyl phosphate and 5-amino-6-(D-ribitylamino)uracil
Step 1 of 2: 6,7-dimethyl-8-ribityllumazine synthase (EC 2.5.1.78). Genes: ribH (IV88_GL000552, A0A0R2NGH0)
  (2S)-2-hydroxy-3-oxobutyl phosphate + 5-amino-6-(D-ribitylamino)uracil = 6,7-dimethyl-8-(1-D-ribityl)lumazine + phosphate + 2 H2O + H(+) [RHEA:26152]
